D-Glutamine and D-glutamate metabolism in unclassified Anaeroplasmataceae (metagenomic species pangenome msp_0826)
Subsystem of Gut microbiome atlas model msp_0826, a genome-scale metabolic model of unclassified Anaeroplasmataceae (metagenomic species pangenome msp_0826). It holds 4 reactions.
The model file names no subsystems; reactions are grouped by the subsystem or pathway that their identifiers have in BiGG, VMH, KEGG or MetaCyc, so a group may be only a fragment of its pathway.

reaction | equation | compartment | EC | gene rule | PMID
L-Glutamate racemase | L-Glutamate <-> D-Glutamate | cytosol | 5.1.1.3 | - | -
UDP-N-acetylmuramoyl-L-alanine:D-glutamate ligase(ADP-forming) | ATP + D-Glutamate + UDP-N-acetylmuramoyl-L-alanine -> ADP + Phosphate + H+ + UDP-N-acetylmuramoyl-L-alanyl-D-glutamate | cytosol | 6.3.2.9 | - | -
D-Glutamine amidohydrolase | H2O + D-Glutamine -> NH3 + D-Glutamate | cytosol | 3.5.1.2, 3.5.1.35, 3.5.1.38 | - | -
UDP-N-acetylmuramate:L-alanine ligase (ADP-forming) | ATP + L-Alanine + UDP-MurNAc -> ADP + Phosphate + H+ + UDP-N-acetylmuramoyl-L-alanine | cytosol | 6.3.2.8 | - | -